# Lipid metabolism > lipid degradation > fatty acid degradation > alternative beta-oxidation

Organism: Ostreococcus lucimarinus
Source: MapMan bin assignment (Mercator4 X4, Ensembl Plants 39)

Lipid metabolism > lipid degradation > fatty acid degradation > alternative beta-oxidation > monofunctionial hydroxyacyl-CoA dehydrogenase (1):
- OSTLU_40224 (predicted protein)

Identifier: 5.7.3.3
Parent bin: Lipid metabolism > lipid degradation > fatty acid degradation
Child terms with annotated genes: Lipid metabolism > lipid degradation > fatty acid degradation > alternative beta-oxidation > monofunctionial hydroxyacyl-CoA dehydrogenase (1)
